CTP biosynthesis via de novo pathway in Aerococcus tenax

Class: Pyrimidine metabolism. Proteins placed by automatic annotation (unreviewed entries).

Sub-pathway: UDP from UMP (UMPK route)
Step 1 of 1: UMP kinase (EC 2.7.4.22). Genes: pyrH (F6I34_07555, A0A5N1BMB7)
  UMP + ATP = UDP + ADP [RHEA:24400]
